DNA replication in Nostoc edaphicum CCNP1411

Class: Genetic information processing. Proteins placed by automatic annotation (unreviewed entries).

Member: ribonucleoside-diphosphate reductase (EC 1.17.4.1). Genes: HUN01_02750 (A0A7D7Q946), HUN01_02760 (A0A7D7QCF9)
  a 2'-deoxyribonucleoside 5'-diphosphate + [thioredoxin]-disulfide + H2O = a ribonucleoside 5'-diphosphate + [thioredoxin]-dithiol [RHEA:23252]
